Organism: Candidatus Thermokryptus mobilis. Proteins placed by automatic annotation (unreviewed entries).

Sub-pathway: DL-2,6-diaminopimelate from LL-2,6-diaminopimelate
Step 1 of 1: diaminopimelate epimerase (EC 5.1.1.7). Genes: dapF (JGI1_01637, A0A0S4N9C9)
  (2S,6S)-2,6-diaminopimelate = meso-2,6-diaminopimelate [RHEA:15393]

Sub-pathway: L-lysine from DL-2,6-diaminopimelate
Step 1 of 1: diaminopimelate decarboxylase (EC 4.1.1.20). Genes: lysA (JGI1_01037, A0A0S4N0G3)
  meso-2,6-diaminopimelate + H(+) = L-lysine + CO2 [RHEA:15101]

Pathway: L-lysine biosynthesis via DAP pathway (amino-acid biosynthesis) in Candidatus Thermokryptus mobilis.
